# Lipid metabolism > fatty acid biosynthesis > acetyl-CoA carboxylation > polymeric acetyl-CoA carboxylase complex > BC-BCCP-BADC subcomplex > biotin carboxylase subunit (BC)

Organism: Gossypium hirsutum
Source: MapMan bin assignment (PLAZA 5.0)

Genes assigned to this bin (4):
Gohir.D03G147600, Gohir.D02G102300, Gohir.A03G021200, Gohir.A02G087400

Identifier: 5.1.3.2.3.1
Parent bin: Lipid metabolism > fatty acid biosynthesis > acetyl-CoA carboxylation > polymeric acetyl-CoA carboxylase complex > BC-BCCP-BADC subcomplex
